# beta-Lactam resistance - Salicibibacter kimchii
KEGG pathway rue01501
Organism: Salicibibacter kimchii (Prokaryotes > Bacteria > Bacilli > Salicibibacter)
Derived from the reference map by orthology, which does not show that the pathway is active here.
Only part of this genome's gene assignments is listed here.
Class: Human Diseases > Drug resistance: antimicrobial

The beta-lactam antibiotics are the most widely used group of antibiotics, which exert their effect by interfering with the structural crosslinking of peptidoglycans in bacterial cell walls. Over the past decades, a rapid increase in the number of beta-lactam-resistant clinical isolates is observed. Bacterial resistance to beta-lactam antibiotics can be achieved by any of the following strategies: producing inactivating enzymes called beta-lactamases, altering the beta-lactam targets of penicillin-binding proteins (PBPs), reducing transport of beta-lactams into the periplasmic space via changes in porins, and using the mechanisms for exclusion of beta-lactams by way of efflux pumps. Resistance may result from intrinsic properties of organisms, through gene mutations, and through plasmid- and transposon-specified genes.

## Interactions and regulation (reference wiring, genes placed by orthology)
beta-Lactam antibiotics inhibits DT065_02045 [mrcA]/DT065_16630 [mrcA] and DT065_18315 [pbp2A].

## Genes
DT065_02045: PBP1A family penicillin-binding protein [K05366; EC 2.4.99.28, 3.4.16.4]
DT065_16630: PBP1A family penicillin-binding protein [K05366; EC 2.4.99.28, 3.4.16.4]
DT065_18315: PBP1A family penicillin-binding protein [K12555; EC 2.4.99.28, 3.4.16.4]
